Purine metabolism in Alkaliflexus imshenetskii DSM 15055 Z 7010
Subsystem of EMBL GEMs Alkaliflexus imshenetskii DSM 15055 Z 7010, a genome-scale metabolic model of Alkaliflexus imshenetskii DSM 15055 Z 7010. It holds 3 reactions and 2 genes.
The model file names no subsystems; reactions are grouped by the subsystem or pathway that their identifiers have in BiGG, VMH, KEGG or MetaCyc, so a group may be only a fragment of its pathway.

reaction | equation | compartment | EC | gene rule | PMID
ALLTNt2r: Allantoin transport in via proton symport | Allantoin [extracellular space] + H+ [extracellular space] <=> Allantoin [cytosol] + H+ [cytosol] | several | - | - | -
DADNK: Deoxyadenosine kinase | ATP + Deoxyadenosine => ADP + DAMP + H+ | cytosol | 2.7.1.76 | WP_026474247.1 | -
NDPK9: Nucleoside diphosphate kinase  ATPIDP | ATP + IDP => ADP + ITP | cytosol | 2.7.4.6 | WP_026475670.1 | -

Genes: WP_026474247.1, WP_026475670.1